Organism: Zea mays CML103
Source: MaizeGDB_E2P2_CML103 E2P2 pathway table (computationally predicted pathway/genome database)

Steps:
1. linoleate + dioxygen => (9S)-HPODE (EC 1.13.11.58)
   enzyme: linoleate 9S-lipoxygenase, encoded by Zm00021ab054560, Zm00021ab054570, Zm00021ab068020, Zm00021ab135060, Zm00021ab146030, Zm00021ab146050, Zm00021ab219760
2. (9S)-HPODE => 9,10-EOD + H2O (EC 4.2.1.92)
   enzyme: hydroperoxide dehydratase, encoded by Zm00021ab009740, Zm00021ab059130, Zm00021ab059150, Zm00021ab059170, Zm00021ab208180, Zm00021ab217060, Zm00021ab405850, Zm00021ab431000
3. 9,10-EOD + H2O => α-ketol (EC 3.3.2.-; spontaneous)
4. α-linolenate + dioxygen => 9(S)-HPOTE (EC 1.13.11)
   no enzyme is linked to this step in the database
5. 9(S)-HPOTE => 9,10-EOT + H2O (EC 4.2.1.92)
   no enzyme is linked to this step in the database

Genes (15): Zm00021ab054560, Zm00021ab054570, Zm00021ab068020, Zm00021ab135060, Zm00021ab146030, Zm00021ab146050, Zm00021ab219760, Zm00021ab009740, Zm00021ab059130, Zm00021ab059150, Zm00021ab059170, Zm00021ab208180, Zm00021ab217060, Zm00021ab405850, Zm00021ab431000

Pathway name: 9-lipoxygenase and 9-allene oxide synthase pathway

Identifier: PWY-5407
Synonyms: 9-lipoxygenase and 9-allene oxide synthase pathway,9-LOX and 9-AOS pathway
Pathway class: Fatty Acid Derivative Biosynthesis
Expected taxonomic range: Viridiplantae
Expected taxonomic range: Viridiplantae
References: PMID 12221977, 11696374, 11085991, 16960383

Summary (from the reference record of this pathway):
Lipoxygenases (LOX) are ubiquitous enzymes in eukaryotes. Depending on the positional specificities, they are further classified as 9-LOX and 13-LOX, converting poly unsaturated fatty acids to 9-hydroperoxides and 13-hydroperoxides, respectively. In plants, most reported LOXs are 13-LOXs, which is important in the biosynthesis of plant hormone jasmonic acid. Interestingly, potato has strong 9-lipoxygenase (9-LOX) activity. The major metabolism products from the 9-LOX derived hydroperoxides 9-HPOD and 9-HPOT are divinyl ethers and epoxy alcohols via the activities of divinyl ether synthase (DES) and epoxy alcohol synthase (EAS), respectively. Divinyl ethers and epoxy alcohols are potato defense compounds. In addition to DES and EAS, a 9-allene oxide synthase (9-AOS) activity has been reported. To date, 9-AOS has only been detected in a few plants including tomato, barley and potato. The limited tissue distribution of 9-AOS suggested their specialized function in plant development control, rather than ubiquitous defensive roles as DES and EAS. It was shown that the alpha-ketol produced from 9-HPOT in Lemna paucicostata and Pharbitis nil functions as a component of a flower-inducing factor.
